Transport, Inner Membrane in Uliginosibacterium gangwonense DSM 18521 (part 1 of 2)
Subsystem of EMBL GEMs Uliginosibacterium gangwonense DSM 18521, a genome-scale metabolic model of Uliginosibacterium gangwonense DSM 18521. It holds 157 reactions and 102 genes.
The model file names no subsystems; reactions are grouped by the subsystem or pathway that their identifiers have in BiGG, VMH, KEGG or MetaCyc, so a group may be only a fragment of its pathway.

- ATP [cytosol] + H2O [cytosol] + 1,4-alpha-D-glucan [periplasm] -> 1,4-alpha-D-glucan [cytosol] + ADP [cytosol] + H+ [cytosol] + Phosphate [cytosol]. 1,4-alpha-D-glucan transport via ABC system (periplasm), encoded by (WP_018607622.1 and WP_018607624.1 and WP_018607626.1 and WP_026259075.1) or (WP_018607622.1 and WP_018607626.1 and WP_018609809.1 and WP_026259075.1).
- 2-dodecanoyl-sn-glycerol 3-phosphate [periplasm] -> 2-dodecanoyl-sn-glycerol 3-phosphate [cytosol]. 2-Acyl-sn-glycero-3-phosphatidate (n-C12:0) transporter via facilitated diffusion (periplasm), encoded by WP_018606977.1.
- 2-tetradecanoyl-sn-glycerol 3-phosphate [periplasm] -> 2-tetradecanoyl-sn-glycerol 3-phosphate [cytosol]. 2-Acyl-sn-glycero-3-phosphatidate (n-C14:0) transporter via facilitated diffusion (periplasm), encoded by WP_018606977.1.
- 2-tetradec-7-enoyl-sn-glycerol 3-phosphate [periplasm] -> 2-tetradec-7-enoyl-sn-glycerol 3-phosphate [cytosol]. 2-Acyl-sn-glycero-3-phosphatidate (n-C14:1) transporter via facilitated diffusion (periplasm), encoded by WP_018606977.1.
- 2-hexadecanoyl-sn-glycerol 3-phosphate [periplasm] -> 2-hexadecanoyl-sn-glycerol 3-phosphate [cytosol]. 2-Acyl-sn-glycero-3-phosphatidate (n-C16:0) transporter via facilitated diffusion (periplasm), encoded by WP_018606977.1.
- 2-hexadec-9-enoyl-sn-glycerol 3-phosphate [periplasm] -> 2-hexadec-9-enoyl-sn-glycerol 3-phosphate [cytosol]. 2-Acyl-sn-glycero-3-phosphatidate (n-C16:1) transporter via facilitated diffusion (periplasm), encoded by WP_018606977.1.
- 2-octadecanoyl-sn-glycerol 3-phosphate [periplasm] -> 2-octadecanoyl-sn-glycerol 3-phosphate [cytosol]. 2-Acyl-sn-glycero-3-phosphatidate (n-C18:0) transporter via facilitated diffusion (periplasm), encoded by WP_018606977.1.
- 2-octadec-11-enoyl-sn-glycerol 3-phosphate [periplasm] -> 2-octadec-11-enoyl-sn-glycerol 3-phosphate [cytosol]. 2-Acyl-sn-glycero-3-phosphatidate (n-C18:1) transporter via facilitated diffusion (periplasm), encoded by WP_018606977.1.
- 2-Acyl-sn-glycero-3-phosphoethanolamine (n-C12:0) [periplasm] -> 2-Acyl-sn-glycero-3-phosphoethanolamine (n-C12:0) [cytosol]. 2-Acyl-sn-glycero-3-phosphoethanolamine (n-C12:0) transporter via facilitated diffusion (periplasm), encoded by WP_018606977.1.
- 2-Acyl-sn-glycero-3-phosphoethanolamine (n-C14:0) [periplasm] -> 2-Acyl-sn-glycero-3-phosphoethanolamine (n-C14:0) [cytosol]. 2-Acyl-sn-glycero-3-phosphoethanolamine (n-C14:0) transporter via facilitated diffusion (periplasm), encoded by WP_018606977.1.
- 2-Acyl-sn-glycero-3-phosphoethanolamine (n-C14:1) [periplasm] -> 2-Acyl-sn-glycero-3-phosphoethanolamine (n-C14:1) [cytosol]. 2-Acyl-sn-glycero-3-phosphoethanolamine (n-C14:1) transporter via facilitated diffusion (periplasm), encoded by WP_018606977.1.
- 2-Acyl-sn-glycero-3-phosphoethanolamine (n-C16:0) [periplasm] -> 2-Acyl-sn-glycero-3-phosphoethanolamine (n-C16:0) [cytosol]. 2-Acyl-sn-glycero-3-phosphoethanolamine (n-C16:0) transporter via facilitated diffusion (periplasm), encoded by WP_018606977.1.
- 2-Acyl-sn-glycero-3-phosphoethanolamine (n-C16:1) [periplasm] -> 2-Acyl-sn-glycero-3-phosphoethanolamine (n-C16:1) [cytosol]. 2-Acyl-sn-glycero-3-phosphoethanolamine (n-C16:1) transporter via facilitated diffusion (periplasm), encoded by WP_018606977.1.
- 2-Acyl-sn-glycero-3-phosphoethanolamine (n-C18:0) [periplasm] -> 2-Acyl-sn-glycero-3-phosphoethanolamine (n-C18:0) [cytosol]. 2-Acyl-sn-glycero-3-phosphoethanolamine (n-C18:0) transporter via facilitated diffusion (periplasm), encoded by WP_018606977.1.
- 2-Acyl-sn-glycero-3-phosphoethanolamine (n-C18:1) [periplasm] -> 2-Acyl-sn-glycero-3-phosphoethanolamine (n-C18:1) [cytosol]. 2-Acyl-sn-glycero-3-phosphoethanolamine (n-C18:1) transporter via facilitated diffusion (periplasm), encoded by WP_018606977.1.
- 2-Acyl-sn-glycero-3-phosphoglycerol (n-C12:0) [periplasm] -> 2-Acyl-sn-glycero-3-phosphoglycerol (n-C12:0) [cytosol]. 2-Acyl-sn-glycero-3-phosphoglycerol (n-C12:0) transporter via facilitated diffusion (periplasm), encoded by WP_018606977.1.
- 2-Acyl-sn-glycero-3-phosphoglycerol (n-C14:0) [periplasm] -> 2-Acyl-sn-glycero-3-phosphoglycerol (n-C14:0) [cytosol]. 2-Acyl-sn-glycero-3-phosphoglycerol (n-C14:0) transporter via facilitated diffusion (periplasm), encoded by WP_018606977.1.
- 2-Acyl-sn-glycero-3-phosphoglycerol (n-C14:1) [periplasm] -> 2-Acyl-sn-glycero-3-phosphoglycerol (n-C14:1) [cytosol]. 2-Acyl-sn-glycero-3-phosphoglycerol (n-C14:1) transporter via facilitated diffusion (periplasm), encoded by WP_018606977.1.
- 2-Acyl-sn-glycero-3-phosphoglycerol (n-C16:0) [periplasm] -> 2-Acyl-sn-glycero-3-phosphoglycerol (n-C16:0) [cytosol]. 2-Acyl-sn-glycero-3-phosphoglycerol (n-C16:0) transporter via facilitated diffusion (periplasm), encoded by WP_018606977.1.
- 2-Acyl-sn-glycero-3-phosphoglycerol (n-C16:1) [periplasm] -> 2-Acyl-sn-glycero-3-phosphoglycerol (n-C16:1) [cytosol]. 2-Acyl-sn-glycero-3-phosphoglycerol (n-C16:1) transporter via facilitated diffusion (periplasm), encoded by WP_018606977.1.
- 2-Acyl-sn-glycero-3-phosphoglycerol (n-C18:0) [periplasm] -> 2-Acyl-sn-glycero-3-phosphoglycerol (n-C18:0) [cytosol]. 2-Acyl-sn-glycero-3-phosphoglycerol (n-C18:0) transporter via facilitated diffusion (periplasm), encoded by WP_018606977.1.
- 2-Acyl-sn-glycero-3-phosphoglycerol (n-C18:1) [periplasm] -> 2-Acyl-sn-glycero-3-phosphoglycerol (n-C18:1) [cytosol]. 2-Acyl-sn-glycero-3-phosphoglycerol (n-C18:1) transporter via facilitated diffusion (periplasm), encoded by WP_018606977.1.
- H+ [periplasm] + 4-Hydroxyphenylacetate [periplasm] -> H+ [cytosol] + 4-Hydroxyphenylacetate [cytosol]. 4 hydroxyphenylacetate transport in via proton symport periplasm, encoded by WP_018605939.1 or WP_018610581.1.
- Phosphoenolpyruvate [cytosol] + N-Acetyl-D-glucosamine [periplasm] -> N-Acetyl-D-glucosamine 6-phosphate [cytosol] + Pyruvate [cytosol]. N-Acetyl-D-glucosamine transport via PEP:Pyr PTS  (periplasm), encoded by WP_018606766.1 and WP_026259145.1.
- Acetate [periplasm] + H+ [periplasm] <-> Acetate [cytosol] + H+ [cytosol]. Acetate reversible transport via proton symport (periplasm), encoded by WP_026259446.1.
- Adenosine [periplasm] + H+ [periplasm] <-> Adenosine [cytosol] + H+ [cytosol]. Adenosine transport in via proton symport (periplasm), no gene assigned.
- ATP [cytosol] + H2O [cytosol] + D-Alanyl-D-alanine [periplasm] -> ADP [cytosol] + D-Alanyl-D-alanine [cytosol] + H+ [cytosol] + Phosphate [cytosol]. D-alanyl-D-alanine (DalaDala) transport via ABC system (periplasm), encoded by WP_018608958.1 and WP_018608959.1 and WP_018608960.1 and WP_018608961.1 and WP_018608962.1.
- Phosphoenolpyruvate [cytosol] + L-Ascorbate [periplasm] -> L-ascorbate-6-phosphate [cytosol] + Pyruvate [cytosol]. L-ascorbate transport via PEP:Pyr PTS (periplasm), encoded by WP_018606761.1 and WP_018606766.1 and WP_018606767.1 and WP_018606773.1 and WP_018606774.1.
- Arsenite [cytosol] + Sodium [periplasm] -> Sodium [cytosol] + Arsenite [periplasm]. Arsenite transporter via sodium antiport (periplasm), encoded by WP_033406051.1.
- ATP [cytosol] + H2O [cytosol] + L-Aspartate [periplasm] -> ADP [cytosol] + L-Aspartate [cytosol] + H+ [cytosol] + Phosphate [cytosol]. L-aspartate transport via ABC system (periplasm) (EC 3.6.3.21), encoded by (WP_018605454.1 and WP_018605455.1 and WP_018605456.1 and WP_018605457.1) or (WP_018605454.1 and WP_018605455.1 and WP_018605457.1 and WP_018606238.1) or (WP_018606858.1 and WP_018606861.1 and WP_018609815.1 and WP_026258989.1).
- L-Aspartate [periplasm] + 2 H+ [periplasm] -> L-Aspartate [cytosol] + 2 H+ [cytosol]. Aspartate transport via proton symport (2 H) (periplasm), encoded by WP_026259446.1.
- L-Aspartate [periplasm] + H+ [periplasm] -> L-Aspartate [cytosol] + H+ [cytosol]. L-aspartate transport in via proton symport (periplasm), encoded by WP_026259446.1.
- H+ [periplasm] + Butanol [periplasm] <-> H+ [cytosol] + Butanol [cytosol]. Butanol transport via proton symport (periplasm), no gene assigned.
- ATP [cytosol] + H2O [cytosol] + Butanesulfonate [periplasm] -> ADP [cytosol] + Butanesulfonate [cytosol] + H+ [cytosol] + Phosphate [cytosol]. Butanesulfonate transport via ABC system (periplasm), encoded by (WP_018608829.1 and WP_018608831.1 and WP_018608835.1) or (WP_018608831.1 and WP_018608835.1 and WP_018610096.1).
- H+ [periplasm] + Benzoate [periplasm] -> H+ [cytosol] + Benzoate [cytosol]. Benzoate transport in via proton symport (periplasm), encoded by WP_026259446.1.
- ATP [cytosol] + H2O [cytosol] + Cys-Gly [periplasm] -> ADP [cytosol] + Cys-Gly [cytosol] + H+ [cytosol] + Phosphate [cytosol]. L-Cysteinylglycine (Cys-Gly) transport via ABC system (periplasm), encoded by WP_018608958.1 and WP_018608959.1 and WP_018608960.1 and WP_018608961.1 and WP_018608962.1.
- CO2 [periplasm] <-> CO2 [cytosol]. CO2 transporter via diffusion (periplasm), spontaneous (no gene).
- L-Carnitine [periplasm] + H+ [periplasm] <-> L-Carnitine [cytosol] + H+ [cytosol]. L-carnitine outward transport (H+ antiport), encoded by WP_018608503.1.
- ATP [cytosol] + H2O [cytosol] + Chromate [periplasm] -> ADP [cytosol] + H+ [cytosol] + Phosphate [cytosol] + Chromate [cytosol]. Chromate transport via ABC system (periplasm), encoded by WP_018605586.1 and WP_018605587.1 and WP_018606594.1 and WP_018608909.1.
- Deoxycytidine [periplasm] + H+ [periplasm] -> Deoxycytidine [cytosol] + H+ [cytosol]. Deoxycytidine transport in via proton symport (periplasm), no gene assigned.
- Deoxyguanosine [periplasm] + H+ [periplasm] -> Deoxyguanosine [cytosol] + H+ [cytosol]. Deoxyguanosine transport in via proton symport (periplasm), no gene assigned.
- ATP [cytosol] + H2O [cytosol] + Ethanesulfonate [periplasm] -> ADP [cytosol] + Ethanesulfonate [cytosol] + H+ [cytosol] + Phosphate [cytosol]. Ethanesulfonate transport via ABC system (periplasm), encoded by (WP_018607256.1 and WP_018607257.1 and WP_018607258.1) or (WP_018608829.1 and WP_018608831.1 and WP_018608835.1) or (WP_018608831.1 and WP_018608835.1 and WP_018610096.1).
- Ethanol [periplasm] <-> Ethanol [cytosol]. Ethanol reversible transport via diffusion (periplasm), spontaneous (no gene).
- ATP [cytosol] + CoA [cytosol] + H+ [periplasm] + Isobutyrate [periplasm] -> AMP [cytosol] + H+ [cytosol] + Diphosphate [cytosol] + Isobutyryl-CoA [cytosol]. Fatty-acid--CoA ligase (isobutanoate transport via vectoral Co-A coupling), encoded by WP_018606465.1.
- ATP [cytosol] + CoA [cytosol] + Butyrate (n-C4:0) [periplasm] + H+ [periplasm] -> AMP [cytosol] + Butanoyl-CoA [cytosol] + H+ [cytosol] + Diphosphate [cytosol]. Fatty-acid--CoA ligase (butanoate transport via vectoral Co-A coupling), encoded by WP_018606465.1.
- ATP [cytosol] + CoA [cytosol] + H+ [periplasm] + 3-Methylbutanoic acid [periplasm] -> AMP [cytosol] + H+ [cytosol] + Diphosphate [cytosol] + Isovaleryl-CoA [cytosol]. Fatty-acid--CoA ligase (isovalerate transport via vectoral Co-A coupling), encoded by WP_018606465.1.
- GTP [cytosol] + H2O [cytosol] + Fe2+ [periplasm] -> Fe2+ [cytosol] + GDP [cytosol] + H+ [cytosol] + Phosphate [cytosol]. Iron (II) transport via ABC system (GTP) (periplasm), encoded by WP_018607119.1.
- GTP [cytosol] + H2O [cytosol] + Fe3+ [periplasm] -> Fe3+ [cytosol] + GDP [cytosol] + H+ [cytosol] + Phosphate [cytosol]. Iron (III) transport via ABC system (GTP) (periplasm), encoded by WP_018607119.1.
- Enterochelin [cytosol] + H+ [periplasm] -> H+ [cytosol] + Enterochelin [periplasm]. Enterochelin transport (secretion), no gene assigned.
- Fumarate [periplasm] + 2 H+ [periplasm] -> Fumarate [cytosol] + 2 H+ [cytosol]. Fumarate transport via proton symport (2 H) (periplasm), encoded by WP_026259446.1.
- ATP [cytosol] + H2O [cytosol] + Sn-Glycero-3-phosphoethanolamine [periplasm] -> ADP [cytosol] + Sn-Glycero-3-phosphoethanolamine [cytosol] + H+ [cytosol] + Phosphate [cytosol]. Sn-glycerol-3-phosphoethanolamine transport via ABC system (periplasm), no gene assigned.
- ATP [cytosol] + H2O [cytosol] + D-Galactose [periplasm] -> ADP [cytosol] + D-Galactose [cytosol] + H+ [cytosol] + Phosphate [cytosol]. D-galactose transport via ABC system (periplasm) (EC 3.6.3.17), encoded by (WP_018605666.1 and WP_018605667.1 and WP_026259359.1) or (WP_018605664.1 and WP_018605665.1 and WP_018605666.1 and WP_018605667.1).
- D-Galactarate [periplasm] + H+ [periplasm] <-> D-Galactarate [cytosol] + H+ [cytosol]. D-galactarte transport via proton symport, reversible (periplasm), encoded by WP_018606155.1.
- D-Galacturonate [periplasm] + H+ [periplasm] <-> D-Galacturonate [cytosol] + H+ [cytosol]. D-galacturonate transport via proton symport, reversible (periplasm), encoded by WP_018609078.1 or WP_083917704.1.
- D-Glucarate [periplasm] + H+ [periplasm] <-> D-Glucarate [cytosol] + H+ [cytosol]. D-glucarate transport via proton symport, reversible (periplasm), encoded by WP_018606155.1.
- D-Glucuronate [periplasm] + H+ [periplasm] <-> D-Glucuronate [cytosol] + H+ [cytosol]. D-glucuronate transport via proton symport, reversible (periplasm), encoded by WP_018609078.1 or WP_083917704.1.
- ATP [cytosol] + H2O [cytosol] + L-Glutamine [periplasm] -> ADP [cytosol] + L-Glutamine [cytosol] + H+ [cytosol] + Phosphate [cytosol]. L-glutamine transport via ABC system (periplasm) (EC 3.6.3.21), encoded by WP_026258798.1 and WP_026258799.1.
- ATP [cytosol] + H2O [cytosol] + L-Glutamate [periplasm] -> ADP [cytosol] + L-Glutamate [cytosol] + H+ [cytosol] + Phosphate [cytosol]. L-glutamate transport via ABC system (periplasm) (EC 3.6.3.21), encoded by (WP_018605454.1 and WP_018605455.1 and WP_018605456.1 and WP_018605457.1) or (WP_018605454.1 and WP_018605455.1 and WP_018605457.1 and WP_018606238.1) or (WP_018606858.1 and WP_018606861.1 and WP_018609815.1 and WP_026258989.1).
- L-Glutamate [periplasm] + H+ [periplasm] <-> L-Glutamate [cytosol] + H+ [cytosol]. L-glutamate transport via proton symport, reversible (periplasm), encoded by WP_026259446.1.
- ATP [cytosol] + H2O [cytosol] + Glycerol 3-phosphate [periplasm] -> ADP [cytosol] + Glycerol 3-phosphate [cytosol] + H+ [cytosol] + Phosphate [cytosol]. Sn-Glycerol 3-phosphate transport via ABC system (periplasm) (EC 3.6.3.20), no gene assigned.
- (R)-Glycerate [periplasm] + H+ [periplasm] <-> (R)-Glycerate [cytosol] + H+ [cytosol]. D-glycerate transport via proton symport, reversible (periplasm), encoded by WP_018606155.1.
- Glycerol [cytosol] <-> Glycerol [periplasm]. Glycerol transport via channel (periplasm), spontaneous (no gene).
- Guanosine [periplasm] + H+ [periplasm] -> Guanosine [cytosol] + H+ [cytosol]. Guanosine transport in via proton symport (periplasm), no gene assigned.
- ATP [cytosol] + Reduced glutathione [cytosol] + H2O [cytosol] -> ADP [cytosol] + H+ [cytosol] + Phosphate [cytosol] + Reduced glutathione [periplasm]. Glutathione export via ABC system (cytoplasm to periplasm), encoded by WP_018607348.1.
- H2O [periplasm] <-> H2O [cytosol]. H2O transport via diffusion (periplasm), spontaneous (no gene).
- Hydrogen sulfide [cytosol] -> Hydrogen sulfide [periplasm]. H2s transport (periplasm), spontaneous (no gene).
- H2 [periplasm] <-> H2 [cytosol]. Hydrogen transport diffusion (periplasm), spontaneous (no gene).
- ATP [cytosol] + H2O [cytosol] + L-Histidine [periplasm] -> ADP [cytosol] + H+ [cytosol] + L-Histidine [cytosol] + Phosphate [cytosol]. L-histidine transport via ABC system (periplasm) (EC 3.6.3.21), encoded by (WP_026258798.1 and WP_026258799.1) or (WP_018606858.1 and WP_018606861.1 and WP_018609815.1 and WP_026258989.1).
- H+ [periplasm] + L-Histidine [periplasm] <-> H+ [cytosol] + L-Histidine [cytosol]. L-histidine reversible transport via proton symport (periplasm), encoded by WP_018608847.1.
- ATP [cytosol] + H2O [cytosol] + L-Isoleucine [periplasm] -> ADP [cytosol] + H+ [cytosol] + L-Isoleucine [cytosol] + Phosphate [cytosol]. L-isoleucine transport via ABC system (periplasm), encoded by (WP_018604475.1 and WP_018605879.1 and WP_018610720.1 and WP_026258695.1) or (WP_018606858.1 and WP_018606861.1 and WP_018609815.1 and WP_026258989.1).
- ATP [cytosol] + H2O [cytosol] + Isethionic acid [periplasm] -> ADP [cytosol] + H+ [cytosol] + Isethionic acid [cytosol] + Phosphate [cytosol]. Isethionate transport via ABC system (periplasm), encoded by (WP_018607256.1 and WP_018607257.1 and WP_018607258.1) or (WP_018608829.1 and WP_018608831.1 and WP_018608835.1) or (WP_018608831.1 and WP_018608835.1 and WP_018610096.1).
- ATP [cytosol] + H2O [cytosol] + KDO(2)-lipid IV(A) [cytosol] -> ADP [cytosol] + H+ [cytosol] + Phosphate [cytosol] + KDO(2)-lipid IV(A) [periplasm]. KDO(2)-lipid IV A transport via ABC system (periplasm), encoded by WP_018605215.1 or WP_018606909.1.
- Lactose [cytosol] + H+ [periplasm] -> H+ [cytosol] + Lactose [periplasm]. Lactose transport via proton aniport (periplasm), encoded by WP_018607992.1.
- ATP [cytosol] + H2O [cytosol] + L-Leucine [periplasm] -> ADP [cytosol] + H+ [cytosol] + L-Leucine [cytosol] + Phosphate [cytosol]. L-leucine transport via ABC system (periplasm), encoded by (WP_018604475.1 and WP_018605879.1 and WP_018610720.1 and WP_026258695.1) or (WP_018606858.1 and WP_018606861.1 and WP_018609815.1 and WP_026258989.1).
- 2 H+ [periplasm] + L-Malate [periplasm] -> 2 H+ [cytosol] + L-Malate [cytosol]. Malate transport via proton symport (2 H) (periplasm), encoded by WP_026259446.1.
- ATP [cytosol] + H2O [cytosol] + Maltose [periplasm] -> ADP [cytosol] + H+ [cytosol] + Maltose [cytosol] + Phosphate [cytosol]. Maltose transport via ABC system (periplasm) (EC 3.6.3.19), encoded by (WP_018607622.1 and WP_018607624.1 and WP_018607626.1 and WP_026259075.1) or (WP_018607622.1 and WP_018607626.1 and WP_018609809.1 and WP_026259075.1).
- ATP [cytosol] + H2O [cytosol] + Maltohexaose [periplasm] -> ADP [cytosol] + H+ [cytosol] + Maltohexaose [cytosol] + Phosphate [cytosol]. Maltohexaose transport via ABC system (periplasm), encoded by (WP_018607622.1 and WP_018607624.1 and WP_018607626.1 and WP_026259075.1) or (WP_018607622.1 and WP_018607626.1 and WP_018609809.1 and WP_026259075.1).
- ATP [cytosol] + H2O [cytosol] + Maltopentaose [periplasm] -> ADP [cytosol] + H+ [cytosol] + Maltopentaose [cytosol] + Phosphate [cytosol]. Maltopentaose transport via ABC system (periplasm), encoded by (WP_018607622.1 and WP_018607624.1 and WP_018607626.1 and WP_026259075.1) or (WP_018607622.1 and WP_018607626.1 and WP_018609809.1 and WP_026259075.1).
- ATP [cytosol] + H2O [cytosol] + Maltotriose [periplasm] -> ADP [cytosol] + H+ [cytosol] + Maltotriose [cytosol] + Phosphate [cytosol]. Maltotriose transport via ABC system (periplasm) (EC 3.6.3), encoded by (WP_018607622.1 and WP_018607624.1 and WP_018607626.1 and WP_026259075.1) or (WP_018607622.1 and WP_018607626.1 and WP_018609809.1 and WP_026259075.1).
- ATP [cytosol] + H2O [cytosol] + Maltotetraose [periplasm] -> ADP [cytosol] + H+ [cytosol] + Maltotetraose [cytosol] + Phosphate [cytosol]. Maltotetraose transport via ABC system (periplasm) (EC 3.6.3), encoded by (WP_018607622.1 and WP_018607624.1 and WP_018607626.1 and WP_026259075.1) or (WP_018607622.1 and WP_018607626.1 and WP_018609809.1 and WP_026259075.1).
- Methanol [periplasm] <-> Methanol [cytosol]. Methanol reversible transport via diffusion (periplasm), spontaneous (no gene).
- ATP [cytosol] + H2O [cytosol] + Methanesulfonate [periplasm] -> ADP [cytosol] + H+ [cytosol] + Methanesulfonate [cytosol] + Phosphate [cytosol]. Methanesulfonate transport via ABC system (periplasm), encoded by (WP_018607256.1 and WP_018607257.1 and WP_018607258.1) or (WP_018608829.1 and WP_018608831.1 and WP_018608835.1) or (WP_018608831.1 and WP_018608835.1 and WP_018610096.1).